RNA polymerase - Paenibacillus tritici
KEGG pathway ptri03020
Organism: Paenibacillus tritici (Prokaryotes > Bacteria > Bacilli > Paenibacillus)
Genes are placed on KEGG's reference pathway by orthology. The organism may not use every step.
Class: Genetic Information Processing > Transcription

## Genes
  rpoB (KDC22_29815): DNA-directed RNA polymerase subunit beta [K03043; EC 2.7.7.6]
  rpoC (KDC22_29810): DNA-directed RNA polymerase subunit beta' [K03046; EC 2.7.7.6]
  KDC22_29620: DNA-directed RNA polymerase subunit alpha [K03040; EC 2.7.7.6]
  KDC22_13650: DNA-directed RNA polymerase subunit omega [K03060; EC 2.7.7.6]
  KDC22_00580: DNA-directed RNA polymerase subunit delta [K03048]
